A KEGG organism pathway
Organism: Nocardioides dokdonensis (Prokaryotes > Bacteria > Actinomycetota > Nocardioides)
Genes are placed on KEGG's reference pathway by orthology. The organism may not use every step.

Reaction sequence 1 (genes listed for only part of it)
(1) Sulfate <=> Adenylyl sulfate. ATP + Sulfate <=> Diphosphate + Adenylyl sulfate (R00529, EC 2.7.7.4). Catalysed by sulfate adenylyltransferase subunit 1: cysNC (I601_1772); sulfate adenylyltransferase subunit 2: cysD (I601_1773).
(2) Adenylyl sulfate => 3'-Phosphoadenylyl sulfate. Reaction R00509. No gene is listed for this step.
(3) 3'-Phosphoadenylyl sulfate => Sulfite. Thioredoxin + 3'-Phosphoadenylyl sulfate <=> Thioredoxin disulfide + Sulfite + Adenosine 3',5'-bisphosphate (R02021, EC 1.8.4.8). Catalysed by phosphoadenosine phosphosulfate reductase: cysH (I601_2928).
(4) Sulfite <=> Hydrogen sulfide. Hydrogen sulfide + 6 Oxidized ferredoxin + 3 H2O <=> Sulfite + 6 Reduced ferredoxin + 6 H+ (R00859, EC 1.8.7.1). Catalysed by sulfite reductase (ferredoxin): sir (I601_2930).

Further reactions
* Thiosulfate => Tetrathionate. 2 Thiosulfate + Decylubiquinone <=> Tetrathionate + Decylubiquinol (R07177, EC 1.8.5.2). Catalysed by thiosulfate dehydrogenase (quinone) large subunit: I601_1998.
* 3'-Phosphoadenylyl sulfate => Adenylyl sulfate. 3'-Phosphoadenylyl sulfate + H2O <=> Adenylyl sulfate + Orthophosphate (R00508, EC 3.1.3.7). Catalysed by 3'(2'), 5'-bisphosphate nucleotidase: cysQ (I601_0356).
* O-Succinyl-L-homoserine + Hydrogen sulfide => Succinate + L-Homocysteine. O-Succinyl-L-homoserine + Hydrogen sulfide <=> L-Homocysteine + Succinate (R01288, EC 2.5.1.48). Catalysed by cystathionine gamma-synthase: metB_1 (I601_2022), metB_2 (I601_2500).
* Hydrogen sulfide => Polysulfide. n Hydrogen sulfide + n Quinone <=> Polysulfide + n Hydroquinone (R10152, EC 1.8.5.4). Catalysed by sulfide:quinone oxidoreductase: I601_1029.
* Thiosulfate => Sulfite. Thiosulfate + Cyanide ion <=> Sulfite + Thiocyanate (R01931, EC 2.8.1.1). Catalysed by thiosulfate/3-mercaptopyruvate sulfurtransferase: cysA_3 (I601_1741), sseA (I601_3600).
* L-Homoserine => O-Succinyl-L-homoserine. Succinyl-CoA + L-Homoserine <=> CoA + O-Succinyl-L-homoserine (R01777, EC 2.3.1.46). Catalysed by homoserine O-acetyltransferase/O-succinyltransferase: metX (I601_1749).
* Alkanesulfonate => Sulfite. Alkanesulfonate + Reduced FMN + Oxygen <=> Aldehyde + FMN + Sulfite + H2O (R07210, EC 1.14.14.5). Catalysed by FMN reductase: ssuE (I601_3366).
* Methanesulfonic acid => Sulfite. Methanesulfonic acid + Reduced FMN + Oxygen <=> FMN + Sulfite + H2O + Formaldehyde (R10206, EC 1.14.14.34, 1.14.14.5). Catalysed by FMN reductase: ssuE.

This pathway is Sulfur metabolism - Nocardioides dokdonensis.
KEGG pathway ndk00920
Class: Metabolism > Energy metabolism

Sulfur is an essential element for life and the metabolism of organic sulfur compounds plays an important role in the global sulfur cycle. Sulfur occurs in various oxidation states ranging from +6 in sulfate to -2 in sulfide (H2S). Sulfate reduction can occur in both an energy consuming assimilatory pathway and an energy producing dissimilatory pathway. The assimilatory pathway, which is found in a wide range of organisms, produces reduced sulfur compounds for the biosynthesis of S-containing amino acids and does not lead to direct excretion of sulfide. In the dissimilatory pathway, which is restricted to obligatory anaerobic bacterial and archaeal lineages, sulfate (or sulfur) is the terminal electron acceptor of the respiratory chain producing large quantities of inorganic sulfide. Both pathways start from the activation of sulfate by reaction with ATP to form adenylyl sulfate (APS). In the assimilatory pathway APS is converted to 3'-phosphoadenylyl sulfate (PAPS) and then reduced to sulfite, and sulfite is further reduced to sulfide by the assimilatory sulfite reductase. In the dissimilatory pathway APS is directly reduced to sulfite, and sulfite is further reduced to sulfide by the dissimilatory sulfite reductase. The capacity for oxidation of sulfur is quite widespread among bacteria and archaea, comprising phototrophs and chemolithoautotrophs. The SOX (sulfur-oxidation) system is a well-known sulfur oxidation pathway and is found in both photosynthetic and non-photosynthetic sulfur-oxidizing bacteria. Green sulfur bacteria and purple sulfur bacteria carry out anoxygenic photosynthesis with reduced sulfur compounds such as sulfide and elemental sulfur, as well as thiosulfate (in some species with the SOX system), as the electron donor for photoautotrophic growth. In some chemolithoautotrophic sulfur oxidizers (such as Thiobacillus denitrificans), it has been suggested that dissimilatory sulfur reduction enzymes operate in the reverse direction, forming a sulfur oxidation pathway from sulfite to APS and then to sulfate.
